Pathway: Proteasome - Ornithorhynchus anatinus (platypus)
KEGG pathway oaa03050
Organism: Ornithorhynchus anatinus (platypus) (Eukaryotes > Animals > Mammals > Monotremata)
Projected from a reference pathway through KEGG orthologs, so not all of it need apply to this organism.
Class: Genetic Information Processing > Folding, sorting and degradation

The proteasome is a protein-destroying apparatus involved in many essential cellular functions, such as regulation of cell cycle, cell differentiation, signal transduction pathways, antigen processing for appropriate immune responses, stress signaling, inflammatory responses, and apoptosis. It is capable of degrading a variety of cellular proteins in a rapid and timely fashion and most substrate proteins are modified by ubiquitin before their degradation by the proteasome. The proteasome is a large protein complex consisting of a proteolytic core called the 20S particle and ancillary factors that regulate its activity in various ways. The most common form is the 26S proteasome containing one 20S core particle and two 19S regulatory particles that enable the proteasome to degrade ubiquitinated proteins by an ATP-dependent mechanism. Another form is the immunoproteasome containing two 11S regulatory particles, PA28 alpha and PA28 beta, which are induced by interferon gamma under the conditions of intensified immune response. Other regulatory particles include PA28 gamma and PA200. Although PA28 gamma also belongs to a family of activators of the 20S proteasome, it is localized within the nucleus and forms a homoheptamer. PA28 gamma has been implicated in the regulation of cell cycle progression and apoptosis. PA200 has been identified as a large nuclear protein that stimulates proteasomal hydrolysis of peptides.

## Genes
  PSMD12 (100079412): 26S proteasome non-ATPase regulatory subunit 12-like [K03035]
  PSMD6 (100092874): 26S proteasome non-ATPase regulatory subunit 6-like [K03037]
  100093062: 26S proteasome non-ATPase regulatory subunit 7-like [K03038]
  PSMD7 (100078921): 26S proteasome non-ATPase regulatory subunit 7-like [K03038]
  PSMD13 (100092761): 26S proteasome non-ATPase regulatory subunit 13-like [K03039]
  PSMD14 (100077210): 26S proteasome non-ATPase regulatory subunit 14-like [K03030]
  PSMD8 (100073491): 26S proteasome non-ATPase regulatory subunit 8-like [K03031]
  SEM1 (100093442): 26S proteasome complex subunit DSS1-like [K10881]
  PSMD2 (100076043): 26S proteasome non-ATPase regulatory subunit 2-like [K03028]
  PSMD1 (100077344): 26S proteasome non-ATPase regulatory subunit 1-like [K03032]
  PSMC2 (100076569): 26S protease regulatory subunit 7-like [K03061]
  PSMC1 (100088021): 26S protease regulatory subunit 4-like [K03062]
  PSMC6 (100093302): 26S protease regulatory subunit 10B-like [K03064]
  PSMC3 (100080509): 26S protease regulatory subunit 6A-like [K03065]
  PSMC4 (100088836): 26S protease regulatory subunit 6B-like [K03063]
  PSME2 (100073774): proteasome activator complex subunit 2-like [K06697]
  PSME3 (100093159): proteasome activator complex subunit 3-like [K06698]
  PSME4 (100087123): proteasome (prosome, macropain) activator subunit 4 [K06699]
  PSMA6 (100077605): proteasome subunit alpha type-6-like [K02730; EC 3.4.25.1]
  PSMA2 (100075308): proteasome subunit alpha type-2-like [K02726; EC 3.4.25.1]
  PSMA4 (100082413): proteasome subunit alpha type-4-like [K02728; EC 3.4.25.1]
  PSMA7 (100073396): proteasome subunit alpha type-7-like [K02731; EC 3.4.25.1]
  100092082: proteasome subunit alpha type-7-A-like [K02731; EC 3.4.25.1]
  PSMA5 (100086434): proteasome subunit alpha type-5-like [K02729; EC 3.4.25.1]
  PSMA1 (100093532): proteasome subunit alpha type-1-like [K02725; EC 3.4.25.1]
  PSMA3 (100086673): proteasome subunit alpha type-3-like [K02727; EC 3.4.25.1]
  PSMB7 (100078811): proteasome subunit beta type-7-like [K02739; EC 3.4.25.1]
  PSMB3 (100087357): proteasome subunit beta type-3-like [K02735; EC 3.4.25.1]
  PSMB2 (100077529): proteasome subunit beta type-2-like [K02734; EC 3.4.25.1]
  PSMB5 (100089973): proteasome subunit beta type-5-like [K02737; EC 3.4.25.1]
  PSMB1 (100082504): proteasome subunit beta type-1-like [K02732; EC 3.4.25.1]
  PSMB4 (100091687): proteasome subunit beta type-4-like [K02736; EC 3.4.25.1]
  PSMB10 (100073549): proteasome subunit beta type-10-like [K02733; EC 3.4.25.1]
  PSMB8 (100529058): proteasome (prosome, macropain) subunit, beta type, 8 (large multifunctional peptidase 7) [K02740; EC 3.4.25.1]
  PSMB11 (100089984): proteasome subunit beta type-11-like [K11598; EC 3.4.25.1]
  100080275: uncharacterized LOC100080275 [K04687]
  100090540: uncharacterized LOC100090540 [K11599]
